One subsystem of AGORA2 Alistipes sp HGB5, a genome-scale metabolic model of Alistipes sp HGB5, version 2.01: 4 reactions and 2 genes.

1. Dimethylallyltranstransferase, EC 2.5.1.1
   Dimethylallyl diphosphate + Isopentenyl diphosphate => Geranyl diphosphate + Diphosphate  (cytosol)
   Genes: unknown genes and HMPREF9720_RS03920 and unknown gene
   Rhea 22411; KEGG R01658; MetaNetX MNXR97512

2. Geranyltranstransferase, EC 2.5.1.10
   Geranyl diphosphate + Isopentenyl diphosphate => Farnesyl diphosphate + Diphosphate  (cytosol)
   Genes: unknown genes and HMPREF9720_RS03920 and unknown gene
   Rhea 19364; KEGG R02003; MetaNetX MNXR99634

3. Farnesyltranstransferase, EC 2.5.1.29
   Farnesyl diphosphate + Isopentenyl diphosphate => 2-trans,6-trans,10-trans-geranylgeranyl diphosphate(3-) + Diphosphate  (cytosol)
   Genes: HMPREF9720_RS03920
   MetaNetX MNXR55435

4. Farnesyltranstransferase (Trans, Trans, Cis-Geranylgeranyl Diphosphate-Generating), EC 2.5.1.-
   Farnesyl diphosphate + Isopentenyl diphosphate => Diphosphate + trans,trans,cis-Geranylgeranyl diphosphate  (cytosol)
   Genes: HMPREF9720_RS02090
   MetaNetX MNXR99666

Genes: HMPREF9720_RS03920, HMPREF9720_RS02090

Subsystem: Cholesterol metabolism